# Arginine and proline metabolism - Callithrix jacchus (white-tufted-ear marmoset)
KEGG pathway cjc00330
Organism: Callithrix jacchus (white-tufted-ear marmoset) (Eukaryotes > Animals > Mammals > Primates)
The steps and any description are KEGG's general ones. This genome's genes are matched to them by orthology.
Class: Metabolism > Amino acid metabolism

## Proline metabolism (module M00972, complete in this genome)
1) L-Ornithine <=> L-Glutamate 5-semialdehyde. L-Ornithine + 2-Oxoglutarate <=> L-Glutamate 5-semialdehyde + L-Glutamate (R00667, EC 2.6.1.13). Catalysed by ornithine--oxo-acid transaminase: OAT (100400574), 118151673.
2) L-Glutamate 5-semialdehyde <=> (S)-1-Pyrroline-5-carboxylate. L-Glutamate 5-semialdehyde <=> (S)-1-Pyrroline-5-carboxylate + H2O (R03314). Non-enzymatic.
3) (S)-1-Pyrroline-5-carboxylate <=> L-Proline. L-Proline + NAD+ <=> (S)-1-Pyrroline-5-carboxylate + NADH + H+ (R01248, EC 1.5.1.2). Catalysed by pyrroline-5-carboxylate reductase: PYCR1 (100393162), PYCR2 (100408605), PYCR3 (100411009). Alternatively: L-Proline + NADP+ <=> (S)-1-Pyrroline-5-carboxylate + NADPH + H+ (R01251, EC 1.5.1.2). Catalysed by pyrroline-5-carboxylate reductase: PYCR1, PYCR2, PYCR3.
4) L-Proline => (S)-1-Pyrroline-5-carboxylate. L-Proline + Quinone <=> (S)-1-Pyrroline-5-carboxylate + Hydroquinone (R01253, EC 1.5.5.2). Catalysed by proline dehydrogenase: 100386954, PRODH (100404227).

## Creatine pathway (module M00047, complete in this genome)
1) L-Arginine <=> Guanidinoacetate. L-Arginine + Glycine <=> L-Ornithine + Guanidinoacetate (R00565, EC 2.1.4.1). Catalysed by glycine amidinotransferase: GATM (100408432).
2) Guanidinoacetate => Creatine. S-Adenosyl-L-methionine + Guanidinoacetate <=> S-Adenosyl-L-homocysteine + Creatine (R01883, EC 2.1.1.2). Catalysed by guanidinoacetate N-methyltransferase: GAMT (100394705).
3) Creatine => Phosphocreatine. ATP + Creatine <=> ADP + Phosphocreatine (R01881, EC 2.7.3.2). Catalysed by creatine kinase: 100393688, CKMT2 (100399633), CKB (100406585); creatine kinase M-type: CKM (100406693).
4) Phosphocreatine => Creatinine. Phosphocreatine <=> Creatinine + Orthophosphate (R07420). Non-enzymatic.

## Proline biosynthesis, glutamate => proline (module M00015, complete in this genome)
1) L-Glutamate => L-Glutamyl 5-phosphate. ATP + L-Glutamate <=> ADP + L-Glutamyl 5-phosphate (R00239, EC 2.7.2.11). Catalysed by delta-1-pyrroline-5-carboxylate synthetase: ALDH18A1 (100394646).
2) L-Glutamyl 5-phosphate => L-Glutamate 5-semialdehyde. L-Glutamate 5-semialdehyde + Orthophosphate + NADP+ <=> L-Glutamyl 5-phosphate + NADPH + H+ (R03313, EC 1.2.1.41). Catalysed by delta-1-pyrroline-5-carboxylate synthetase: ALDH18A1.
3) L-Glutamate 5-semialdehyde <=> (S)-1-Pyrroline-5-carboxylate. L-Glutamate 5-semialdehyde <=> (S)-1-Pyrroline-5-carboxylate + H2O (R03314). Non-enzymatic.
4) (S)-1-Pyrroline-5-carboxylate <=> L-Proline. Reaction R01251 (PYCR1, PYCR2, PYCR3), as in step 3 of module M00972.

## Polyamine biosynthesis, arginine => ornithine => putrescine (module M00134, complete in this genome)
1) L-Arginine => L-Ornithine. L-Arginine + H2O <=> L-Ornithine + Urea (R00551, EC 3.5.3.1). Catalysed by arginase: ARG2 (100402384), ARG1 (100410796), 100415473.
2) L-Ornithine => Putrescine. L-Ornithine <=> Putrescine + CO2 (R00670, EC 4.1.1.17). Catalysed by ornithine decarboxylase: 100394603, ODC1 (100404336).

## GABA biosynthesis, eukaryotes, putrescine => GABA (module M00135, complete in this genome)
1) Putrescine => N-Acetylputrescine. Reaction R01156. No gene is listed for this step.
2) N-Acetylputrescine => N4-Acetylaminobutanal. N-Acetylputrescine + H2O + Oxygen <=> N4-Acetylaminobutanal + Ammonia + Hydrogen peroxide (R04025, EC 1.4.3.4). Catalysed by monoamine oxidase: MAOB (100403544), MAOA (100407187).
3) N4-Acetylaminobutanal => 4-Acetamidobutanoate. N4-Acetylaminobutanal + NAD+ + H2O <=> 4-Acetamidobutanoate + NADH + H+ (R05050, EC 1.2.1.3). Catalysed by aldehyde dehydrogenase (NAD+): ALDH2 (100388478), ALDH1B1 (100396105), ALDH16A1 (100410551), ALDH3A2 (100411274); aldehyde dehydrogenase family 9 member A1: ALDH9A1 (100385191); aldehyde dehydrogenase family 7 member A1: 100401828, ALDH7A1 (100410565).
4) 4-Acetamidobutanoate => 4-Aminobutanoate. Reaction R01987. No gene is listed for this step.

## Polyamine biosynthesis, arginine => agmatine => putrescine => spermidine (module M00133, partly present)
1) L-Arginine => Agmatine. L-Arginine <=> Agmatine + CO2 (R00566, EC 4.1.1.19). Catalysed by arginine decarboxylase: AZIN2 (100414171).
2) Agmatine => Putrescine. Reaction R01157. No gene is listed for this step.
3) New starting compound: S-Adenosyl-L-methionine => S-Adenosylmethioninamine. S-Adenosyl-L-methionine + H+ <=> S-Adenosylmethioninamine + CO2 (R00178, EC 4.1.1.50). Catalysed by S-adenosylmethionine decarboxylase: 100397654, 100412775, AMD1 (100412821).
4) S-Adenosylmethioninamine + Putrescine => Spermidine. S-Adenosylmethioninamine + Putrescine <=> 5'-Methylthioadenosine + Spermidine (R01920, EC 2.5.1.16). Catalysed by spermidine synthase: SRM (100409148).

## Further reactions
  L-Glutamate 5-semialdehyde => L-Glutamate. L-Glutamate 5-semialdehyde + NADP+ + H2O <=> L-Glutamate + NADPH + H+ (R13148, EC 1.2.1.88). Catalysed by 1-pyrroline-5-carboxylate dehydrogenase: ALDH4A1 (100408656).
  L-Arginine => N(omega)-Hydroxyarginine. L-Arginine + Oxygen + NADPH + H+ <=> N(omega)-Hydroxyarginine + NADP+ + H2O (R00558, EC 1.14.13.39). Catalysed by nitric-oxide synthase, brain: NOS1 (100895717); nitric-oxide synthase, inducible: NOS2 (100403192); nitric-oxide synthase, endothelial: NOS3 (100405019).
  N(omega)-Hydroxyarginine => Nitric oxide. NADPH + 2 N(omega)-Hydroxyarginine + 2 Oxygen + H+ <=> NADP+ + 2 Nitric oxide + 2 L-Citrulline + 2 H2O (R00111, EC 1.14.13.39). Catalysed by nitric-oxide synthase, brain: NOS1; nitric-oxide synthase, inducible: NOS2; nitric-oxide synthase, endothelial: NOS3.
  4-Guanidinobutanoate <=> 4-Aminobutanoate. 4-Guanidinobutanoate + H2O <=> 4-Aminobutanoate + Urea (R01990, EC 3.5.3.7). Catalysed by taurocyamine/4-guanidinobutanoate/3-guanidinopropanoate hydrolase: AGMAT (100409747).
  4-Aminobutanoate => 4-Guanidinobutanoate. L-Arginine + 4-Aminobutanoate <=> L-Ornithine + 4-Guanidinobutanoate (R01989, EC 2.1.4.1). Catalysed by glycine amidinotransferase: GATM.
  4-Aminobutanoate <=> Homocarnosine. ATP + L-Histidine + 4-Aminobutanoate <=> ADP + Orthophosphate + Homocarnosine (R01991, EC 6.3.2.11). Catalysed by carnosine synthase: CARNS1 (100396814).
  4-Aminobutanoate => Homocarnosine. Homocarnosine + H2O <=> 4-Aminobutanoate + L-Histidine (R01992, EC 3.4.13.18, 3.4.13.20). Catalysed by beta-Ala-His dipeptidase: CNDP1 (100395623); cytosolic nonspecific dipeptidase: CNDP2 (100393355).
  Putrescine => 4-Aminobutyraldehyde. Putrescine + Oxygen + H2O <=> 4-Aminobutyraldehyde + Ammonia + Hydrogen peroxide (R01151, EC 1.4.3.22). Catalysed by diamine oxidase: AOC1 (100414302).
  4-Aminobutyraldehyde => 4-Aminobutanoate. 4-Aminobutyraldehyde + NADP+ + H2O <=> 4-Aminobutanoate + NADPH + H+ (R01986, EC 1.2.1.3). Catalysed by aldehyde dehydrogenase (NAD+): ALDH2, ALDH1B1, ALDH16A1, ALDH3A2; aldehyde dehydrogenase family 9 member A1: ALDH9A1; aldehyde dehydrogenase family 7 member A1: 100401828, ALDH7A1.
  4-Aminobutyraldehyde => 4-Aminobutanoate. 4-Aminobutyraldehyde + NAD+ + H2O <=> 4-Aminobutanoate + NADH + H+ (R02549, EC 1.2.1.3). Catalysed by aldehyde dehydrogenase (NAD+): ALDH2, ALDH1B1, ALDH16A1, ALDH3A2; aldehyde dehydrogenase family 9 member A1: ALDH9A1; aldehyde dehydrogenase family 7 member A1: 100401828, ALDH7A1.
  Putrescine => N-Acetylputrescine. Acetyl-CoA + Putrescine <=> CoA + N-Acetylputrescine (R01154, EC 2.3.1.57). Catalysed by diamine N-acetyltransferase: SAT1 (100385930), SAT2 (100386747).
  S-Adenosylmethioninamine + Spermidine => Spermine. S-Adenosylmethioninamine + Spermidine <=> 5'-Methylthioadenosine + Spermine (R02869, EC 2.5.1.22). Catalysed by spermine synthase: SMS (100411404).
  Spermine => Spermidine. Spermine + Oxygen + H2O <=> Spermidine + 3-Aminopropanal + Hydrogen peroxide (R09076, EC 1.5.3.16). Catalysed by spermine oxidase: SMOX (100397119).
  L-Glutamate 5-semialdehyde => L-Glutamate. L-Glutamate 5-semialdehyde + NAD+ + H2O <=> L-Glutamate + NADH + H+ (R00245, EC 1.2.1.88). Catalysed by 1-pyrroline-5-carboxylate dehydrogenase: ALDH4A1.
  (S)-1-Pyrroline-5-carboxylate => L-Glutamate. (S)-1-Pyrroline-5-carboxylate + NAD+ + 2 H2O <=> L-Glutamate + NADH + H+ (R00707, EC 1.2.1.88). Catalysed by 1-pyrroline-5-carboxylate dehydrogenase: ALDH4A1.
  L-Proline => Hydroxyproline. L-Proline + 2-Oxoglutarate + Oxygen <=> Hydroxyproline + Succinate + CO2 (R01252, EC 1.14.11.2). Catalysed by prolyl 4-hydroxylase: P4HA1 (100393458), P4HA3 (100406015), P4HA2 (100409805).
  Hydroxyproline => L-1-Pyrroline-3-hydroxy-5-carboxylate. Hydroxyproline + Quinone <=> L-1-Pyrroline-3-hydroxy-5-carboxylate + Hydroquinone (R03295, EC 1.5.5.3). Catalysed by hydroxyproline dehydrogenase: PRODH2 (100409353).
  L-1-Pyrroline-3-hydroxy-5-carboxylate => Hydroxyproline. Hydroxyproline + NAD+ <=> L-1-Pyrroline-3-hydroxy-5-carboxylate + NADH + H+ (R03291, EC 1.5.1.2). Catalysed by pyrroline-5-carboxylate reductase: PYCR1, PYCR2, PYCR3.
  L-1-Pyrroline-3-hydroxy-5-carboxylate => Hydroxyproline. Hydroxyproline + NADP+ <=> L-1-Pyrroline-3-hydroxy-5-carboxylate + NADPH + H+ (R03293, EC 1.5.1.2). Catalysed by pyrroline-5-carboxylate reductase: PYCR1, PYCR2, PYCR3.
  L-4-Hydroxyglutamate semialdehyde => L-erythro-4-Hydroxyglutamate. L-erythro-4-Hydroxyglutamate + NADH + H+ <=> L-4-Hydroxyglutamate semialdehyde + NAD+ + H2O (R05051, EC 1.2.1.88). Catalysed by 1-pyrroline-5-carboxylate dehydrogenase: ALDH4A1.
  L-erythro-4-Hydroxyglutamate => (4R)-4-Hydroxy-2-oxoglutarate. L-erythro-4-Hydroxyglutamate + 2-Oxoglutarate <=> (4R)-4-Hydroxy-2-oxoglutarate + L-Glutamate (R05052, EC 2.6.1.1). Catalysed by aspartate aminotransferase, cytoplasmic: GOT1L1 (100386102), GOT1 (100409421); aspartate aminotransferase, mitochondrial: GOT2 (100387939).
  (4R)-4-Hydroxy-2-oxoglutarate => Glyoxylate + Pyruvate. (4R)-4-Hydroxy-2-oxoglutarate <=> Pyruvate + Glyoxylate (R00471, EC 4.1.3.16). Catalysed by 4-hydroxy-2-oxoglutarate aldolase: HOGA1 (103796777).
  L-1-Pyrroline-3-hydroxy-5-carboxylate => L-erythro-4-Hydroxyglutamate. L-1-Pyrroline-3-hydroxy-5-carboxylate + NAD+ + 2 H2O <=> L-erythro-4-Hydroxyglutamate + NADH + H+ (R04444, EC 1.2.1.88). Catalysed by 1-pyrroline-5-carboxylate dehydrogenase: ALDH4A1.
  L-1-Pyrroline-3-hydroxy-5-carboxylate => L-erythro-4-Hydroxyglutamate. L-1-Pyrroline-3-hydroxy-5-carboxylate + NADP+ + 2 H2O <=> L-erythro-4-Hydroxyglutamate + NADPH + H+ (R04445, EC 1.2.1.88). Catalysed by 1-pyrroline-5-carboxylate dehydrogenase: ALDH4A1.
  D-Proline => 1-Pyrroline-2-carboxylate. D-Proline + Oxygen <=> 1-Pyrroline-2-carboxylate + Hydrogen peroxide (R02894, EC 1.4.3.3). Catalysed by D-amino-acid oxidase: DAO (100414426).
  Peptide => L-Proline. Peptide + H2O <=> L-Proline + Peptide (R00135, EC 3.4.11.5). Catalysed by cytosol aminopeptidase: LAP3 (100415444).
  trans-3-Hydroxy-L-proline => 1-Pyrroline-2-carboxylate. trans-3-Hydroxy-L-proline <=> 1-Pyrroline-2-carboxylate + H2O (R04374, EC 4.2.1.77). Catalysed by trans-L-3-hydroxyproline dehydratase: L3HYPDH (100402030).

## Modules complete in this genome
  Polyamine biosynthesis, arginine => ornithine => putrescine (M00134)
  GABA biosynthesis, eukaryotes, putrescine => GABA (M00135)
  Creatine pathway (M00047)
  Proline biosynthesis, glutamate => proline (M00015)
  Proline degradation, proline => glutamate (M00970)
  Proline metabolism (M00972)
